Organism: Oryza sativa. Proteins placed by automatic annotation (unreviewed entries).

Other members. Genes: ipiOs1 (Q9M6K4)

Pathway: dimethylallyl diphosphate biosynthesis (isoprenoid biosynthesis) in Oryza sativa.
